# Biotin metabolism - Thalassotalea sp. HSM 43
KEGG pathway tht00780
Organism: Thalassotalea sp. HSM 43 (Prokaryotes > Bacteria > other Gammaproteobacteria > Thalassotalea)
Projected from a reference pathway through KEGG orthologs, so not all of it need apply to this organism.
Class: Metabolism > Metabolism of cofactors and vitamins

Biotin biosynthesis, pimeloyl-ACP/CoA => biotin (module M00123, complete in this genome):
(1) Pimeloyl-[acyl-carrier protein] => 8-Amino-7-oxononanoate. Pimeloyl-[acyl-carrier protein] + L-Alanine <=> 8-Amino-7-oxononanoate + Acyl-carrier protein + CO2 (R10124, EC 2.3.1.47). Catalysed by 8-amino-7-oxononanoate synthase: E2K93_17425.
(2) New starting compound: Pimeloyl-CoA => 8-Amino-7-oxononanoate. Pimeloyl-CoA + L-Alanine <=> 8-Amino-7-oxononanoate + CoA + CO2 (R03210, EC 2.3.1.47). Catalysed by 8-amino-7-oxononanoate synthase: E2K93_17425.
(3) 8-Amino-7-oxononanoate => 7,8-Diaminononanoate. S-Adenosyl-L-methionine + 8-Amino-7-oxononanoate <=> S-Adenosyl-4-methylthio-2-oxobutanoate + 7,8-Diaminononanoate (R03231, EC 2.6.1.62). Catalysed by adenosylmethionine---8-amino-7-oxononanoate aminotransferase: bioA (E2K93_17435).
(4) 7,8-Diaminononanoate => Dethiobiotin. ATP + 7,8-Diaminononanoate + CO2 <=> ADP + Orthophosphate + Dethiobiotin (R03182, EC 6.3.3.3). Catalysed by dethiobiotin synthetase: bioD (E2K93_17415).
(5) Dethiobiotin => Biotin. Dethiobiotin + Sulfur donor + 2 S-Adenosyl-L-methionine + 2 e- + 2 H+ <=> Biotin + 2 L-Methionine + 2 5'-Deoxyadenosine (R01078, EC 2.8.1.6). Catalysed by biotin synthase: bioB (E2K93_17430).

Pimeloyl-ACP biosynthesis, BioC-BioH pathway, malonyl-ACP => pimeloyl-ACP (module M00572, partly present):
(1) Malonyl-[acyl-carrier protein] => Malonyl-[acp] methyl ester. S-Adenosyl-L-methionine + Malonyl-[acyl-carrier protein] <=> S-Adenosyl-L-homocysteine + Malonyl-[acp] methyl ester (R09543, EC 2.1.1.197). Catalysed by malonyl-CoA O-methyltransferase: bioC (E2K93_17420).
(2) Malonyl-[acp] methyl ester => 3-Ketoglutaryl-[acp] methyl ester. Malonyl-[acp] methyl ester + Malonyl-[acyl-carrier protein] <=> 3-Ketoglutaryl-[acp] methyl ester + CO2 + Acyl-carrier protein (R10115, EC 2.3.1.179, 2.3.1.41). Catalysed by 3-oxoacyl-[acyl-carrier-protein] synthase I: fabB (E2K93_12860); 3-oxoacyl-[acyl-carrier-protein] synthase II: fabF (E2K93_16130).
(3) 3-Ketoglutaryl-[acp] methyl ester => 3-Hydroxyglutaryl-[acp] methyl ester. 3-Ketoglutaryl-[acp] methyl ester + NADPH + H+ <=> 3-Hydroxyglutaryl-[acp] methyl ester + NADP+ (R10116, EC 1.1.1.100). Catalysed by 3-oxoacyl-[acyl-carrier protein] reductase: fabG (E2K93_16120), E2K93_14220.
(4) 3-Hydroxyglutaryl-[acp] methyl ester => Enoylglutaryl-[acp] methyl ester. 3-Hydroxyglutaryl-[acp] methyl ester <=> Enoylglutaryl-[acp] methyl ester + H2O (R10117, EC 4.2.1.59). Catalysed by 3-hydroxyacyl-[acyl-carrier-protein] dehydratase: fabZ (E2K93_14680).
(5) Enoylglutaryl-[acp] methyl ester => Glutaryl-[acp] methyl ester. Reaction R10118. No gene is listed for this step.
(6) Glutaryl-[acp] methyl ester => 3-Ketopimeloyl-[acp] methyl ester. Glutaryl-[acp] methyl ester + Malonyl-[acyl-carrier protein] <=> 3-Ketopimeloyl-[acp] methyl ester + CO2 + Acyl-carrier protein (R10119, EC 2.3.1.179, 2.3.1.41). Catalysed by 3-oxoacyl-[acyl-carrier-protein] synthase I: fabB; 3-oxoacyl-[acyl-carrier-protein] synthase II: fabF.
(7) 3-Ketopimeloyl-[acp] methyl ester => 3-Hydroxypimeloyl-[acp] methyl ester. 3-Ketopimeloyl-[acp] methyl ester + NADPH + H+ <=> 3-Hydroxypimeloyl-[acp] methyl ester + NADP+ (R10120, EC 1.1.1.100). Catalysed by 3-oxoacyl-[acyl-carrier protein] reductase: fabG, E2K93_14220.
(8) 3-Hydroxypimeloyl-[acp] methyl ester => Enoylpimeloyl-[acp] methyl ester. 3-Hydroxypimeloyl-[acp] methyl ester <=> Enoylpimeloyl-[acp] methyl ester + H2O (R10121, EC 4.2.1.59). Catalysed by 3-hydroxyacyl-[acyl-carrier-protein] dehydratase: fabZ.
(9) Enoylpimeloyl-[acp] methyl ester => Pimeloyl-[acyl-carrier protein] methyl ester. Reaction R10122. No gene is listed for this step.
(10) Pimeloyl-[acyl-carrier protein] methyl ester => Pimeloyl-[acyl-carrier protein]. Pimeloyl-[acyl-carrier protein] methyl ester + H2O <=> Pimeloyl-[acyl-carrier protein] + Methanol (R09725, EC 3.1.1.85). Catalysed by pimeloyl-[acyl-carrier protein] methyl ester esterase: bioH (E2K93_06775).

Further reactions:
* 8-Amino-7-(carboxyamino)nonanoate => Dethiobiotin. 8-Amino-7-(carboxyamino)nonanoate + ATP <=> Dethiobiotin + ADP + Orthophosphate (R12934, EC 6.3.3.3). Catalysed by dethiobiotin synthetase: bioD.
* Biotin => Biotinyl-5'-AMP. ATP + Biotin <=> Diphosphate + Biotinyl-5'-AMP (R01074, EC 6.3.4.15). Catalysed by BirA family transcriptional regulator, biotin operon repressor / biotin---[acetyl-CoA-carboxylase] ligase: birA (E2K93_06210).
* Biotinyl-5'-AMP => Holo-[carboxylase]. Biotinyl-5'-AMP + Apo-[carboxylase] <=> AMP + Holo-[carboxylase] (R05145, EC 6.3.4.15). Catalysed by BirA family transcriptional regulator, biotin operon repressor / biotin---[acetyl-CoA-carboxylase] ligase: birA.
* Biotin sulfoxide => Biotin. Biotin sulfoxide + NADPH + H+ <=> Biotin + NADP+ + H2O (R10127, EC 1.-.-.-). Catalysed by biotin/methionine sulfoxide reductase: E2K93_02495.

Modules complete in this genome:
* Biotin biosynthesis, pimeloyl-ACP/CoA => biotin (M00123)
